# Protein processing in endoplasmic reticulum - Pigmentiphaga sp. H8
KEGG pathway pig04141
Organism: Pigmentiphaga sp. H8 (Prokaryotes > Bacteria > Betaproteobacteria > Pigmentiphaga)
Projected from a reference pathway through KEGG orthologs, so not all of it need apply to this organism.
Class: Genetic Information Processing > Folding, sorting and degradation

## Genes
  htpG (EGT29_19930): molecular chaperone HtpG [K04079]
  EGT29_07710: Hsp20/alpha crystallin family protein [K13993]
